Pyruvate fermentation in Vineibacter terrae

Class: Fermentation. Proteins placed by automatic annotation (unreviewed entries).

Sub-pathway: formate from pyruvate
Step 1 of 1: formate C-acetyltransferase (EC 2.3.1.54). Genes: pflB (FHP25_31385, A0A5C8PBD5)
  formate + acetyl-CoA = pyruvate + CoA [RHEA:11844]
